Nonribosomal peptide structures - Chromobacterium paludis
KEGG pathway chrm01054
Organism: Chromobacterium paludis (Prokaryotes > Bacteria > Betaproteobacteria > Chromobacterium)
Derived from the reference map by orthology, which does not show that the pathway is active here.
Class: Metabolism > Metabolism of terpenoids and polyketides

## Genes
FYK34_17485: aspartate/glutamate racemase family protein [K01779; EC 5.1.1.13]
